MapMan bin: Amino acid metabolism > biosynthesis > glutamate family > histidine > ribose-phosphate diphosphokinase
Species: Triticum turgidum
Database: MapMan bin assignment (PLAZA 5.0)
Identifier: 4.1.1.2.1
Parent bin: Amino acid metabolism > biosynthesis > glutamate family > histidine

Genes assigned to this bin (4):
TRITD3Av1G186250, TRITD6Bv1G164350, TRITD3Bv1G169010, TRITD6Av1G175430
